Organism: Thermovibrio ammonificans HB-1, genome GCF_000185805.1 (Aquificota); 1 of 5 orthologous groups of one pathway present.

- Lpd, Dihydrolipoyl dehydrogenase (COG1249; EC 1.8.1.4): THEAM_RS06650 (WP_013538070.1, 443 aa)
  N(6)-[(R)-dihydrolipoyl]-L-lysyl-[protein] + NAD(+) = N(6)-[(R)-lipoyl]-L-lysyl-[protein] + NADH + H(+)
Not found in this genome: GcvP1 (COG0403), GcvP2 (COG1003), GcvT (COG0404), GcvH (COG0509)

Pathway or system: Glycine cleavage.
